Pathway: Pentose and glucuronate interconversions - Streptomyces hundungensis
KEGG pathway shun00040
Organism: Streptomyces hundungensis (Prokaryotes > Bacteria > Actinomycetota > Streptomyces)
Derived from the reference map by orthology, which does not show that the pathway is active here.
Class: Metabolism > Carbohydrate metabolism

Reactions
  UDP-glucose <=> UDP-glucuronate. UDP-glucose + H2O + 2 NAD+ <=> UDP-glucuronate + 2 NADH + 2 H+ (R00286, EC 1.1.1.22). Catalysed by UDPglucose 6-dehydrogenase: rkpK (DWB77_04623).
  D-Xylulose <=> D-Xylulose 5-phosphate. ATP + D-Xylulose <=> ADP + D-Xylulose 5-phosphate (R01639, EC 2.7.1.17). Catalysed by xylulokinase: xylB_1 (DWB77_01073), xylB_2 (DWB77_05277).
  D-Glucose 1-phosphate => UDP-glucose. UTP + D-Glucose 1-phosphate <=> Diphosphate + UDP-glucose (R00289, EC 2.7.7.9). Catalysed by UTP--glucose-1-phosphate uridylyltransferase: gtaB_1 (DWB77_04480), gtaB_2 (DWB77_07123).
  D-Xylose <=> D-Xylulose (R01432, EC 5.3.1.5). Catalysed by xylose isomerase: xylA_2 (DWB77_01072).
  Pectate => 4-(4-Deoxy-alpha-D-gluc-4-enuronosyl)-D-galacturonate. Pectate <=> 4-(4-Deoxy-alpha-D-gluc-4-enuronosyl)-D-galacturonate + Pectate (R02361, EC 4.2.2.2). Catalysed by pectate lyase: pel_1 (DWB77_00480), pel_2 (DWB77_07129), pelA (DWB77_07138).
  D-Ribulose 5-phosphate <=> D-Xylulose 5-phosphate (R01529, EC 5.1.3.1). Catalysed by ribulose-phosphate 3-epimerase: rpe (DWB77_06286).
  D-Ribulose 1-phosphate <=> Glycerone phosphate + Glycolaldehyde (R12696, EC 4.1.2.17). Catalysed by L-fuculose-phosphate aldolase: fucA (DWB77_05871).
